glucoseandglucose-1-phosphatedegradation in Solanum lycopersicum
Subsystem of PlantCoreMetabolism v2.0.0 (sshameer/Vallarino_et_al_2021), a genome-scale metabolic model of Solanum lycopersicum. It holds 4 reactions and 5 genes.

1. PHOSPHOGLUCMUT-RXN:|Phosphoglucomutase|, EC 5.4.2.2
   GLC-1-P <-> GLC-6-P  (plastid)
   Genes: LOC101267885 [Solyc04g045340_._3] or LOC101259144 [Solyc04g005030_._3] or LOC101267287 [Solyc03g006870_._3] or LOC101267404 [Solyc05g026490_._3]

2. PHOSPHOGLUCMUT-RXN:|Phosphoglucomutase|, EC 5.4.2.2
   GLC-1-P <-> GLC-6-P  (cytoplasm)
   Genes: LOC101267885 [Solyc04g045340_._3] or LOC101259144 [Solyc04g005030_._3] or LOC101267287 [Solyc03g006870_._3] or LOC101267404 [Solyc05g026490_._3]

3. GLUCOKIN-RXN:Glucokinase, EC 2.7.1.2
   0.65 ATP + 0.35 aATP + beta-D-Glucose -> 0.85 H+ + 0.5 aADP + 0.5 ADP + GLC-6-P  (cytoplasm)
   Genes: LOC101249034 [Solyc02g091830_._3]

4. GLUCOKIN-RXN:Glucokinase, EC 2.7.1.2
   0.9 ATP + beta-D-Glucose + 0.1 aATP -> GLC-6-P + 0.8 ADP + 0.2 aADP + 0.9 H+  (plastid)
   Genes: LOC101249034 [Solyc02g091830_._3]

Genes: LOC101267885, LOC101259144, LOC101267287, LOC101267404, LOC101249034